Organism: Merops nubicus. Proteins placed by automatic annotation (unreviewed entries).

Sub-pathway: alpha-D-mannose 1-phosphate from D-fructose 6-phosphate
Step 2 of 2: phosphomannomutase (EC 5.4.2.8). Genes: N331_11783 (A0A091QQT2)
  alpha-D-mannose 1-phosphate = D-mannose 6-phosphate [RHEA:11140]

Pathway: GDP-alpha-D-mannose biosynthesis (nucleotide-sugar biosynthesis) in Merops nubicus.
